Phagosome - Mycetomoellerius zeteki
KEGG pathway mzt04145
Organism: Mycetomoellerius zeteki (Eukaryotes > Animals > Insects > Hymenoptera)
Genes are placed on KEGG's reference pathway by orthology. The organism may not use every step.
Only part of this genome's gene assignments is listed here.
Class: Cellular Processes > Transport and catabolism

[Interactions and regulation (reference wiring, genes placed by orthology)]
- Rab5 binds Pi3K59F.
- The complex of Dhc64C/sw/Dlic + Rab7 binds the complex of 108720814 [TUBA] group (108720814 [TUBA], 108724017 [TUBA], 108725271 [TUBA], 108730453 [TUBA], 108730924 [TUBA]) + 108723385 [TUBB] group (108723385 [TUBB], 108723386 [TUBB], 108723401 [TUBB], 108724466 [TUBB]).
- 108720814 [TUBA] group binds 108723385 [TUBB] group.

[Genes]
- Pi3K59F (108726640): phosphatidylinositol 3-kinase [K00914; EC 2.7.1.137]
- fab1 (108723907): 1-phosphatidylinositol-3-phosphate 5-kinase [K00921; EC 2.7.1.150]
- Pi3K92E (108731320): phosphatidylinositol-4,5-bisphosphate 3-kinase catalytic subunit alpha/beta/delta [K00922; EC 2.7.1.153]
- CtsL1 (108721562): cathepsin L [K01365; EC 3.4.22.15]
- cathD (108720430): cathepsin D [K01379; EC 3.4.23.5]
- shi (108731113): dynamin 1/3 [K01528; EC 3.6.5.5]
- VhaSFD (108731786): V-type H+-transporting ATPase subunit H [K02144]
- 108720612: V-type H+-transporting ATPase subunit A [K02145; EC 7.1.2.2]
- VhaAC39-1 (108725836): V-type H+-transporting ATPase subunit d [K02146]
- Vha55 (108728650): V-type H+-transporting ATPase subunit B [K02147]
- Vha44 (108730512): V-type H+-transporting ATPase subunit C [K02148]
- Vha36-1 (108722198): V-type H+-transporting ATPase subunit D [K02149]
- 108726671: V-type H+-transporting ATPase subunit D [K02149]
- Vha26 (108728427): V-type H+-transporting ATPase subunit E [K02150]
- Vha14-1 (108729762): V-type H+-transporting ATPase subunit F [K02151]
- Vha13 (108727577): V-type H+-transporting ATPase subunit G [K02152]
- 108722590: V-type H+-transporting ATPase subunit e [K02153]
- Vha100-2 (108724593): V-type H+-transporting ATPase subunit a [K02154]
- Vha100-1 (108729767): V-type H+-transporting ATPase subunit a [K02154]
- Vha16 (108730218): V-type H+-transporting ATPase 16kDa proteolipid subunit [K02155]
- Pi3K21B (108722299): phosphoinositide-3-kinase regulatory subunit alpha/beta/delta [K02649]
- 108723249: V-type H+-transporting ATPase 21kDa proteolipid subunit [K03661]
- 108729130: V-type H+-transporting ATPase S1 subunit [K03662]
- Mtl (108725892): Ras-related C3 botulinum toxin substrate 1 [K04392]
- 108727118: Ras-related C3 botulinum toxin substrate 1 [K04392]
- Rac1 (108729774): Ras-related C3 botulinum toxin substrate 1 [K04392]
- DCTN1-p150 (108727368): (RefSeq) LOW QUALITY PROTEIN: dynactin subunit 1 [K04648]
- 108721075: actin, clone 403 [K05692]
- 108721144: actin-5C [K05692]
- 108729693: actin, muscle [K05692]
- 108723016: integrin beta 1 [K05719]
- mys (108730211): integrin beta 1 [K05719]
- 108724531: CD63 antigen [K06497]
- Lamp1 (108721164): lysosomal-associated membrane protein 1/2 [K06528]
- 108722218: protein transport protein SEC61 subunit gamma and related proteins [K07342]
- 108720814: tubulin alpha-1A chain [K07374]
- 108724017: tubulin alpha-1 chain [K07374]
- 108725271: tubulin alpha-1 chain [K07374]
- 108730453: tubulin alpha-1 chain [K07374]
- 108730924: LOW QUALITY PROTEIN: tubulin alpha chain [K07374]
- 108723385: tubulin beta chain [K07375]
- 108723386: tubulin beta chain [K07375]
- 108723401: tubulin beta-1 chain [K07375]
- 108724466: tubulin beta chain [K07375]
- Rab27 (108730954): Ras-related protein Rab-27A [K07885]
- Rab5 (108720387): Ras-related protein Rab-5B [K07888]
- Rab7 (108722788): Ras-related protein Rab-7A [K07897; EC 3.6.5.2]
- 108730639: calnexin [K08054]
- Calr (108727064): calreticulin [K08057]
- Vps15 (108728562): phosphoinositide-3-kinase, regulatory subunit 4 [K08333; EC 2.7.11.1]
- Atg6 (108732168): beclin [K08334]
- Atg12 (108724706): ubiquitin-like protein ATG12 [K08336]
- Atg7 (108722231): ubiquitin-like modifier-activating enzyme ATG7 [K08337]
- Atg5 (108730518): autophagy-related protein 5 [K08339]
- Atg8a (108724606): GABA(A) receptor-associated protein [K08341]
- Atg4a (108724271): cysteine protease ATG4 [K08342; EC 3.4.22.-]
- Atg4b (108731697): cysteine protease ATG4 [K08342; EC 3.4.22.-]
- Atg3 (108724309): ubiquitin-like-conjugating enzyme ATG3 [K08343]
- Syx7 (108725616): syntaxin 7 [K08488]
- Syx18 (108723658): syntaxin 18 [K08492]
- 108725250: vesicle-associated membrane protein 7 [K08515]
- Sec22 (108730508): vesicle transport protein SEC22 [K08517]
- Sec61beta (108722374): protein transport protein SEC61 subunit beta [K09481]
- 108721608: cation-dependent mannose-6-phosphate receptor [K10089]
- Dhc64C (108723285): (RefSeq) LOW QUALITY PROTEIN: dynein heavy chain, cytoplasmic [K10413]
- sw (108731130): (RefSeq) cytoplasmic dynein 1 intermediate chain isoform X1 [K10415]
- Dlic (108731649): (RefSeq) cytoplasmic dynein 1 light intermediate chain 2 isoform X1 [K10416]
- 108726382: cytoplasmic dynein 2 light intermediate chain 1 [K10417]
- 108723087: dynein light chain LC8-type [K10418]
- robl (108729526): dynein light chain roadblock-type [K10419]
- Dlc90F (108721615): dynein light chain Tctex-type 1/3 [K10420]
- DCTN2-p50 (108720262): (RefSeq) dynactin subunit 2 [K10424]
- 108725090: uncharacterized protein [K10425]
- DCTN4-p62 (108726310): (RefSeq) dynactin subunit 4 isoform X1 [K10426]
- 108723616: dynactin subunit 5 [K10427]
- DCTN6-p27 (108722317): (RefSeq) dynactin subunit 6 [K10428]
- 108728094: microtubule-associated protein 1 light chain [K10435]
- Sec61alpha (108723559): protein transport protein SEC61 subunit alpha [K10956]
- superdeath (108724592): aminopeptidase N [K11140; EC 3.4.11.2]
- 108728673: aminopeptidase N [K11140; EC 3.4.11.2]
- 108729108: aminopeptidase N [K11140; EC 3.4.11.2]
- Hrs (108729858): hepatocyte growth factor-regulated tyrosine kinase substrate [K12182]
- Nos (108725610): nitric-oxide synthase, brain [K13240; EC 1.14.13.39]
- Syb (108724624): vesicle-associated membrane protein 2 [K13504]
- 108730148: scavenger receptor class B member 1 [K13885]
- Arp1 (108726455): (RefSeq) actin-related protein 1 [K16575]
- Arp10 (108731626): (RefSeq) actin-related protein 10 [K16576]
- Atg16 (108724709): autophagy-related protein 16-1 [K17890]
- Rubicon (108728232): run domain Beclin-1 interacting and cysteine-rich containing protein [K19330]
- Rabex-5 (108725155): Rab5 GDP/GTP exchange factor [K20131]
- 108724012: oxysterol-binding protein-related protein 1/2 [K20174]
- Vps11 (108721766): vacuolar protein sorting-associated protein 11 [K20179]
- Vps16A (108729697): vacuolar protein sorting-associated protein 16 [K20180]
- dor (108729662): vacuolar protein sorting-associated protein 18 [K20181]
- 108724833: vacuolar protein sorting-associated protein 33A [K20182]
- car (108724837): vacuolar protein sorting-associated protein 33A [K20182]
- Vps39 (108723712): Vam6/Vps39-like protein vacuolar protein sorting-associated protein 39 [K20183]
- lt (108730047): vacuolar protein sorting-associated protein 41 [K20184]
- Mon1 (108721190): vacuolar fusion protein MON1 [K20195]
- Uvrag (108722264): UV radiation resistance-associated gene protein [K21249]
- Ccz1 (108730551): vacuolar fusion protein CCZ1, animal type [K27045]
- Gapvd1 (108726883): GTPase-activating protein and VPS9 domain-containing protein 1 [K27566]
